ethanol degradation II

Organism: Ananas comosus
Source: PineappleCyc enzyme list, placed on PMN pathways by enzyme name (computationally predicted pathway/genome database)

Steps:
1. ethanol + NAD+ <=> acetaldehyde + NADH + H+ (EC 1.1.1.1; ALCOHOL-DEHYDROG-RXN)
   enzyme: alcohol dehydrogenase, encoded by Aco010154, Aco004063, Aco016362, Aco027720, Aco003321, Aco027991, Aco009552, Aco006905, Aco007945, Aco025869
2. acetaldehyde + H2O + NAD+ => acetate + NADH + 2 H+ (EC 1.2.1.3; RXN66-3)
   no enzyme is linked to this step in the database
3. coenzyme A + acetate + ATP <=> acetyl-CoA + diphosphate + AMP (EC 6.2.1.1; ACETATE--COA-LIGASE-RXN)
   enzyme: acetyl-CoA synthetase (AMP-forming), encoded by Aco017769, Aco030155, Aco016565, Aco031280, Aco002533, Aco016163, Aco003035, Aco001797

Genes (18): Aco010154, Aco004063, Aco016362, Aco027720, Aco003321, Aco027991, Aco009552, Aco006905, Aco007945, Aco025869, Aco017769, Aco030155, Aco016565, Aco031280, Aco002533, Aco016163, Aco003035, Aco001797

Identifier: PWY66-21
Pathway class: Ethanol Degradation
Evidence in the reference record: computational

Summary (from the reference record of this pathway):
Trees, unlike herbaceous and lower plants, seem to have constitutively high levels of alcohol dehydrogenase activity in their leaves. Ethanol, the substrate for this enzyme, has been detected in the xylem sap of poplar [PMID 16666209], and ethanol levels in the transpiration stream may rise after fermentation occurs in flooded roots. Trees may use alcohol dehydrogenase-dependent oxidative ethanol degradation to recover the carbon and energy that are invested in ethanol production [PMID 12231807]. There is good evidence for the existence of this pathway in poplar. First of all, when radiolabeled ethanol is applied to exised leaves, labeled acetate is produced [PMID 12231807]. This could be achieved using alcohol dehydrogenase (depicted in this pathway) or catalase as shown in ethanol degradation IV. Alcohol dehydrogenase activity can be detected in poplar leaves, stems, and roots [PMID 16665586, 16666209], indicating that this version of the pathway is likely to exist. In humans, this ethanol degradation pathway begins with conversion of ethanol to acetaldehyde by cytosolic alcohol dehydrogenase. The resulting acetaldehyde passes into the mitochondrial compartment where it is converted to acetate (by mitochondrial aldehyde dehydrogenase).. Plants have both cytosolic and mitochondrial aldehyde dehydrogenases [PMID 16656475] and it is not clear what subcellular movements of intermediate compounds occur in poplar. Experimental support for the last step in this pathway has also been obtained. Labeled TCA cycle intermediates can be identified during ethanol feeding experiments, which is consistent with the labeled acetate being converted to acetyl-CoA and then fed into primary metabolism [PMID 12231807]. Four distinct human ethanol degradation pathways have been described - three oxidative pathways and one nonoxidative pathway (see MetaCyc). The exact set of ethanol degradation mechanisms present in poplar trees have not yet been determined.
